Organism: Mus musculus
Source: Rat Genome Database disease ontology annotations
Evidence codes: ISO sequence orthology

Genes annotated directly (2):
- Elane (elastase, neutrophil expressed): ISO from CTD; ISO from OMIM; ISO from ClinVar PMID:10581030
- Tcirg1 (T cell, immune regulator 1, ATPase, H+ transporting, lysosomal V0 protein A3): ISO from ClinVar PMID:24753205

Disease: severe congenital neutropenia 1
A severe congenital neutropenia that has material basis in heterozygous mutation in the neutrophil elastase gene on chromosome 19p13.
Identifier: DOID:0080625
Synonyms: SCN1; severe congenital neutropenia, autosomal dominant 1
Parent terms: is a autosomal dominant severe congenital neutropenia
